One subsystem of Photobacterium_phosphoreum_S22_bc18__testmultiplegenomes.RAST.fbamodel (TheMEMOLab/SalmonMicrobialGenomeAtlas_SMGA), a genome-scale metabolic model of Photobacterium phosphoreum: 35 reactions and 22 genes.
The model file names no subsystems; reactions are grouped by the subsystem or pathway that their identifiers have in BiGG, VMH, KEGG or MetaCyc, so a group may be only a fragment of its pathway.

reaction | equation | compartment | EC | gene rule | PMID
(3R)-3-Hydroxybutanoyl-[acyl-carrier-protein] hydro-lyase | (R)-3-Hydroxyoctanoyl-[acyl-carrier protein] <-> H2O + (2E)-Octenoyl-[acp] | cytosol_0 | 2.3.1.85, 2.3.1.86, 4.2.1.58 | Photobacterium_phosphoreum_S22_bc18__testmultiplegenomes.RAST.CDS.2003 or Photobacterium_phosphoreum_S22_bc18__testmultiplegenomes.RAST.CDS.1076 | -
Octanoyl acyl carrier protein malonyl CoA C acyltransferasedecarboxylating oxoacyl and enoyl reducing | NADH + H+ + (2E)-Octenoyl-[acp] -> NAD + Octanoyl-ACP | cytosol_0 | 1.3.1.9, 2.3.1.86 | Photobacterium_phosphoreum_S22_bc18__testmultiplegenomes.RAST.CDS.613 | -
Octanoyl acyl carrier protein malonyl acyl carrier protein C acyltransferase decarboxylating | Octanoyl-ACP + Malonyl-acyl-carrierprotein- -> CO2 + 3-oxodecanoyl-acp + ACP | cytosol_0 | 2.3.1.179, 2.3.1.180, 2.3.1.41 | Photobacterium_phosphoreum_S22_bc18__testmultiplegenomes.RAST.CDS.1801 or (Photobacterium_phosphoreum_S22_bc18__testmultiplegenomes.RAST.CDS.1608 or Photobacterium_phosphoreum_S22_bc18__testmultiplegenomes.RAST.CDS.3849) or Photobacterium_phosphoreum_S22_bc18__testmultiplegenomes.RAST.CDS.4333 or Photobacterium_phosphoreum_S22_bc18__testmultiplegenomes.RAST.CDS.4347 | -
(3R)-3-Hydroxydecanoyl-[acyl-carrier-protein]:NADP+ oxidoreductase | NADP + (R)-3-Hydroxydecanoyl-[acyl-carrier protein] <-> NADPH + H+ + 3-oxodecanoyl-acp | cytosol_0 | 1.1.1.100, 2.3.1.85, 2.3.1.86 | Photobacterium_phosphoreum_S22_bc18__testmultiplegenomes.RAST.CDS.4331 or Photobacterium_phosphoreum_S22_bc18__testmultiplegenomes.RAST.CDS.1610 | -
Acyl carrier protein acetyltransferase | CoA + H+ + hexadecanoyl-acp <-> Palmitoyl-CoA + ACP | cytosol_0 | - | Photobacterium_phosphoreum_S22_bc18__testmultiplegenomes.RAST.CDS.1611 | -
Malonyl CoA acyl carrier protein S malonyltransferase | H+ + Malonyl-CoA + ACP <-> CoA + Malonyl-acyl-carrierprotein- | cytosol_0 | 2.3.1.39, 2.3.1.85, 2.3.1.86 | (Photobacterium_phosphoreum_S22_bc18__testmultiplegenomes.RAST.CDS.4344 or Photobacterium_phosphoreum_S22_bc18__testmultiplegenomes.RAST.CDS.1609 or Photobacterium_phosphoreum_S22_bc18__testmultiplegenomes.RAST.CDS.4345) or Photobacterium_phosphoreum_S22_bc18__testmultiplegenomes.RAST.CDS.1611 | -
butyryl acyl carrier protein malonyl acyl carrier protein C acyltransferase decarboxylating | Butyryl-ACP + Malonyl-acyl-carrierprotein- -> CO2 + 3-Oxohexanoyl-[acp] + ACP | cytosol_0 | 2.3.1.179, 2.3.1.180, 2.3.1.41 | Photobacterium_phosphoreum_S22_bc18__testmultiplegenomes.RAST.CDS.1801 or (Photobacterium_phosphoreum_S22_bc18__testmultiplegenomes.RAST.CDS.4329 or Photobacterium_phosphoreum_S22_bc18__testmultiplegenomes.RAST.CDS.4330) or (Photobacterium_phosphoreum_S22_bc18__testmultiplegenomes.RAST.CDS.1608 or Photobacterium_phosphoreum_S22_bc18__testmultiplegenomes.RAST.CDS.3849) or Photobacterium_phosphoreum_S22_bc18__testmultiplegenomes.RAST.CDS.4333 or Photobacterium_phosphoreum_S22_bc18__testmultiplegenomes.RAST.CDS.4347 | -
(3R)-3-Hydroxyhexanoyl-[acyl-carrier-protein]:NADP+ oxidoreductase | NADP + D-3-Hydroxyhexanoyl-[acp] <-> NADPH + 3-Oxohexanoyl-[acp] | cytosol_0 | 1.1.1.100, 2.3.1.85, 2.3.1.86 | Photobacterium_phosphoreum_S22_bc18__testmultiplegenomes.RAST.CDS.4331 or Photobacterium_phosphoreum_S22_bc18__testmultiplegenomes.RAST.CDS.1610 | -
acetyl-CoA:[acyl-carrier-protein] S-acetyltransferase | Acetyl-CoA + ACP <-> CoA + Acetyl-ACP | cytosol_0 | 2.3.1.179, 2.3.1.180, 2.3.1.38 | Photobacterium_phosphoreum_S22_bc18__testmultiplegenomes.RAST.CDS.1609 or Photobacterium_phosphoreum_S22_bc18__testmultiplegenomes.RAST.CDS.4344 or Photobacterium_phosphoreum_S22_bc18__testmultiplegenomes.RAST.CDS.4345 | -
Acyl acyl carrier protein malonyl acyl carrier protein C acyltransferase decarboxylating | Malonyl-acyl-carrierprotein- + Acetyl-ACP -> CO2 + Acetoacetyl-ACP + ACP | cytosol_0 | 2.3.1.179, 2.3.1.180, 2.3.1.41 | Photobacterium_phosphoreum_S22_bc18__testmultiplegenomes.RAST.CDS.1801 or (Photobacterium_phosphoreum_S22_bc18__testmultiplegenomes.RAST.CDS.4330 or Photobacterium_phosphoreum_S22_bc18__testmultiplegenomes.RAST.CDS.4329) or (Photobacterium_phosphoreum_S22_bc18__testmultiplegenomes.RAST.CDS.3849 or Photobacterium_phosphoreum_S22_bc18__testmultiplegenomes.RAST.CDS.1608) or Photobacterium_phosphoreum_S22_bc18__testmultiplegenomes.RAST.CDS.4333 or Photobacterium_phosphoreum_S22_bc18__testmultiplegenomes.RAST.CDS.4347 | -
(3R)-3-Hydroxybutanoyl-[acyl-carrier protein]:NADP+ oxidoreductase | NADP + (R)-3-Hydroxybutanoyl-[acyl-carrier protein] <-> NADPH + Acetoacetyl-ACP | cytosol_0 | 1.1.1.100, 2.3.1.85, 2.3.1.86 | Photobacterium_phosphoreum_S22_bc18__testmultiplegenomes.RAST.CDS.4331 or Photobacterium_phosphoreum_S22_bc18__testmultiplegenomes.RAST.CDS.1610 | -
hexanoyl acyl carrier protein malonyl acyl carrier protein C acyltransferase decarboxylating | H+ + Hexanoyl-ACP + Malonyl-acyl-carrierprotein- -> CO2 + 3-oxooctanoyl-acp + ACP | cytosol_0 | 2.3.1.179, 2.3.1.180, 2.3.1.41 | Photobacterium_phosphoreum_S22_bc18__testmultiplegenomes.RAST.CDS.1801 or (Photobacterium_phosphoreum_S22_bc18__testmultiplegenomes.RAST.CDS.4329 or Photobacterium_phosphoreum_S22_bc18__testmultiplegenomes.RAST.CDS.4330) or (Photobacterium_phosphoreum_S22_bc18__testmultiplegenomes.RAST.CDS.1608 or Photobacterium_phosphoreum_S22_bc18__testmultiplegenomes.RAST.CDS.3849) or Photobacterium_phosphoreum_S22_bc18__testmultiplegenomes.RAST.CDS.4333 or Photobacterium_phosphoreum_S22_bc18__testmultiplegenomes.RAST.CDS.4347 | -
(3R)-3-Hydroxyoctanoyl-[acyl-carrier-protein]:NADP+ oxidoreductase | NADP + (R)-3-Hydroxyoctanoyl-[acyl-carrier protein] <-> NADPH + H+ + 3-oxooctanoyl-acp | cytosol_0 | 1.1.1.100, 2.3.1.85, 2.3.1.86 | Photobacterium_phosphoreum_S22_bc18__testmultiplegenomes.RAST.CDS.4331 or Photobacterium_phosphoreum_S22_bc18__testmultiplegenomes.RAST.CDS.1610 | -
FabH | Acetyl-CoA + Malonyl-acyl-carrierprotein- -> CoA + CO2 + Acetoacetyl-ACP | cytosol_0 | 2.3.1.180 | Photobacterium_phosphoreum_S22_bc18__testmultiplegenomes.RAST.CDS.1612 | -
Decanoyl acyl carrier protein malonyl acyl carrier protein C acyltransferase decarboxylating | Decanoyl-ACP + Malonyl-acyl-carrierprotein- -> CO2 + 3-oxododecanoyl-acp + ACP | cytosol_0 | 2.3.1.179, 2.3.1.180, 2.3.1.41 | Photobacterium_phosphoreum_S22_bc18__testmultiplegenomes.RAST.CDS.1801 or (Photobacterium_phosphoreum_S22_bc18__testmultiplegenomes.RAST.CDS.1608 or Photobacterium_phosphoreum_S22_bc18__testmultiplegenomes.RAST.CDS.3849) or Photobacterium_phosphoreum_S22_bc18__testmultiplegenomes.RAST.CDS.4333 or Photobacterium_phosphoreum_S22_bc18__testmultiplegenomes.RAST.CDS.4347 | -
(3R)-3-Hydroxydodecanoyl-[acyl-carrier-protein]:NADP+ oxidoreductase | NADP + D-3-Hydroxydodecanoyl-[acp] <-> NADPH + 3-oxododecanoyl-acp | cytosol_0 | 1.1.1.100, 2.3.1.85, 2.3.1.86 | Photobacterium_phosphoreum_S22_bc18__testmultiplegenomes.RAST.CDS.1610 | -
dodecanoyl acyl carrier protein malonyl acyl carrier protein C acyltransferase decarboxylating | Dodecanoyl-ACP + Malonyl-acyl-carrierprotein- -> CO2 + 3-oxotetradecanoyl-acp + ACP | cytosol_0 | 2.3.1.179, 2.3.1.180, 2.3.1.41 | Photobacterium_phosphoreum_S22_bc18__testmultiplegenomes.RAST.CDS.1801 or (Photobacterium_phosphoreum_S22_bc18__testmultiplegenomes.RAST.CDS.3849 or Photobacterium_phosphoreum_S22_bc18__testmultiplegenomes.RAST.CDS.1608) or Photobacterium_phosphoreum_S22_bc18__testmultiplegenomes.RAST.CDS.4333 or Photobacterium_phosphoreum_S22_bc18__testmultiplegenomes.RAST.CDS.4347 | -
3R 3 Hydroxytetradecanoyl acyl carrier protein NADP plus oxidoreductase | NADP + HMA <-> NADPH + 3-oxotetradecanoyl-acp | cytosol_0 | 1.1.1.100, 2.3.1.85, 2.3.1.86 | Photobacterium_phosphoreum_S22_bc18__testmultiplegenomes.RAST.CDS.1610 | -
Tetradecanoyl acyl carrier protein malonyl acyl carrier protein C acyltransferase decarboxylating | Myristoyl-ACP + Malonyl-acyl-carrierprotein- -> CO2 + 3-oxohexadecanoyl-acp + ACP | cytosol_0 | 2.3.1.179, 2.3.1.180, 2.3.1.41 | Photobacterium_phosphoreum_S22_bc18__testmultiplegenomes.RAST.CDS.1801 or (Photobacterium_phosphoreum_S22_bc18__testmultiplegenomes.RAST.CDS.4329 or Photobacterium_phosphoreum_S22_bc18__testmultiplegenomes.RAST.CDS.4330) or (Photobacterium_phosphoreum_S22_bc18__testmultiplegenomes.RAST.CDS.1608 or Photobacterium_phosphoreum_S22_bc18__testmultiplegenomes.RAST.CDS.3849) or Photobacterium_phosphoreum_S22_bc18__testmultiplegenomes.RAST.CDS.4333 or Photobacterium_phosphoreum_S22_bc18__testmultiplegenomes.RAST.CDS.4347 | -
(3R)-3-Hydroxypalmitoyl-[acyl-carrier-protein]:NADP+ oxidoreductase | NADP + R-3-hydroxypalmitoyl-acyl-carrierprotein- <-> NADPH + 3-oxohexadecanoyl-acp | cytosol_0 | 1.1.1.100, 2.3.1.85, 2.3.1.86 | Photobacterium_phosphoreum_S22_bc18__testmultiplegenomes.RAST.CDS.4331 or Photobacterium_phosphoreum_S22_bc18__testmultiplegenomes.RAST.CDS.1610 | -
(3R)-3-Hydroxybutanoyl-[acyl-carrier-protein] hydro-lyase | (R)-3-Hydroxybutanoyl-[acyl-carrier protein] <-> H2O + But-2-enoyl-[acyl-carrier protein] | cytosol_0 | 4.2.1.58 | Photobacterium_phosphoreum_S22_bc18__testmultiplegenomes.RAST.CDS.2003 or Photobacterium_phosphoreum_S22_bc18__testmultiplegenomes.RAST.CDS.1076 | -
Butyryl acyl carrier protein malonyl CoA C acyltransferasedecarboxylating oxoacyl and enoyl reducing | NADH + 2 H+ + But-2-enoyl-[acyl-carrier protein] -> NAD + Butyryl-ACP | cytosol_0 | 1.3.1.9, 2.3.1.86 | Photobacterium_phosphoreum_S22_bc18__testmultiplegenomes.RAST.CDS.613 | -
(3R)-3-Hydroxypalmitoyl-[acyl-carrier-protein] hydro-lyase | HMA <-> H2O + (2E)-Tetradecenoyl-[acp] | cytosol_0 | 2.3.1.85, 2.3.1.86, 4.2.1.59 | Photobacterium_phosphoreum_S22_bc18__testmultiplegenomes.RAST.CDS.1076 | -
Tetradecanoyl acyl carrier protein malonyl CoA C acyltransferasedecarboxylating oxoacyl and enoyl reducing | NADH + 2 H+ + (2E)-Tetradecenoyl-[acp] -> NAD + Myristoyl-ACP | cytosol_0 | 1.3.1.9, 2.3.1.86 | Photobacterium_phosphoreum_S22_bc18__testmultiplegenomes.RAST.CDS.613 | -
(3R)-3-Hydroxybutanoyl-[acyl-carrier-protein] hydro-lyase | D-3-Hydroxyhexanoyl-[acp] <-> H2O + (2E)-Hexenoyl-[acp] | cytosol_0 | 2.3.1.85, 2.3.1.86, 4.2.1.58 | Photobacterium_phosphoreum_S22_bc18__testmultiplegenomes.RAST.CDS.2003 or Photobacterium_phosphoreum_S22_bc18__testmultiplegenomes.RAST.CDS.1076 | -
Hexanoyl acyl carrier protein malonyl CoA C acyltransferasedecarboxylating oxoacyl and enoyl reducing | NADH + H+ + (2E)-Hexenoyl-[acp] -> NAD + Hexanoyl-ACP | cytosol_0 | 1.3.1.9, 2.3.1.86 | Photobacterium_phosphoreum_S22_bc18__testmultiplegenomes.RAST.CDS.613 | -
Palmitate:CoA ligase (AMP-forming) | ATP + CoA + Palmitate -> PPi + AMP + H+ + Palmitoyl-CoA | cytosol_0 | 6.2.1.3 | Photobacterium_phosphoreum_S22_bc18__testmultiplegenomes.RAST.CDS.466 or Photobacterium_phosphoreum_S22_bc18__testmultiplegenomes.RAST.CDS.2945 or Photobacterium_phosphoreum_S22_bc18__testmultiplegenomes.RAST.CDS.3107 | -
(3R)-3-Hydroxybutanoyl-[acyl-carrier-protein] hydro-lyase | D-3-Hydroxydodecanoyl-[acp] <-> H2O + (2E)-Dodecenoyl-[acp] | cytosol_0 | 2.3.1.85, 2.3.1.86, 4.2.1.58 | Photobacterium_phosphoreum_S22_bc18__testmultiplegenomes.RAST.CDS.2003 or Photobacterium_phosphoreum_S22_bc18__testmultiplegenomes.RAST.CDS.1076 | -
Dodecanoyl acyl carrier protein malonyl CoA C acyltransferasedecarboxylating oxoacyl and enoyl reducing | NADH + 2 H+ + (2E)-Dodecenoyl-[acp] -> NAD + Dodecanoyl-ACP | cytosol_0 | 1.3.1.9, 2.3.1.86 | Photobacterium_phosphoreum_S22_bc18__testmultiplegenomes.RAST.CDS.613 | -
Acetyl-CoA:carbon-dioxide ligase (ADP-forming) | ATP + Acetyl-CoA + H2CO3 -> ADP + Phosphate + H+ + Malonyl-CoA | cytosol_0 | 6.4.1.2 | Photobacterium_phosphoreum_S22_bc18__testmultiplegenomes.RAST.CDS.1998 or Photobacterium_phosphoreum_S22_bc18__testmultiplegenomes.RAST.CDS.1792 | -
(3R)-3-Hydroxypalmitoyl-[acyl-carrier-protein] hydro-lyase | R-3-hydroxypalmitoyl-acyl-carrierprotein- <-> H2O + (2E)-Hexadecenoyl-[acp] | cytosol_0 | 2.3.1.85, 2.3.1.86, 4.2.1.61 | Photobacterium_phosphoreum_S22_bc18__testmultiplegenomes.RAST.CDS.2003 or Photobacterium_phosphoreum_S22_bc18__testmultiplegenomes.RAST.CDS.1076 | -
Hexadecanoyl acyl carrier protein malonyl CoA C acyltransferasedecarboxylating oxoacyl and enoyl reducing | NADH + H+ + (2E)-Hexadecenoyl-[acp] -> NAD + hexadecanoyl-acp | cytosol_0 | 1.3.1.9, 2.3.1.86 | Photobacterium_phosphoreum_S22_bc18__testmultiplegenomes.RAST.CDS.613 | -
(3R)-3-Hydroxybutanoyl-[acyl-carrier-protein] hydro-lyase | (R)-3-Hydroxydecanoyl-[acyl-carrier protein] <-> H2O + H+ + (2E)-Decenoyl-[acp] | cytosol_0 | 2.3.1.85, 2.3.1.86, 4.2.1.58 | Photobacterium_phosphoreum_S22_bc18__testmultiplegenomes.RAST.CDS.1076 | -
Decanoyl acyl carrier protein malonyl CoA C acyltransferasedecarboxylating oxoacyl and enoyl reducing | NADH + 2 H+ + (2E)-Decenoyl-[acp] -> NAD + Decanoyl-ACP | cytosol_0 | 1.3.1.9, 2.3.1.86 | Photobacterium_phosphoreum_S22_bc18__testmultiplegenomes.RAST.CDS.613 | -
decenoyl-[acyl-carrier-protein] delta2-trans-delta3-cis-isomerase | (2E)-Decenoyl-[acp] <-> cis-3-Decenoyl-[acyl-carrier protein] | cytosol_0 | 5.3.3.14 | Photobacterium_phosphoreum_S22_bc18__testmultiplegenomes.RAST.CDS.1076 or Photobacterium_phosphoreum_S22_bc18__testmultiplegenomes.RAST.CDS.1076 | -

Genes: Photobacterium_phosphoreum_S22_bc18__testmultiplegenomes.RAST.CDS.2003, Photobacterium_phosphoreum_S22_bc18__testmultiplegenomes.RAST.CDS.1076, Photobacterium_phosphoreum_S22_bc18__testmultiplegenomes.RAST.CDS.1801, Photobacterium_phosphoreum_S22_bc18__testmultiplegenomes.RAST.CDS.4329, Photobacterium_phosphoreum_S22_bc18__testmultiplegenomes.RAST.CDS.4330, Photobacterium_phosphoreum_S22_bc18__testmultiplegenomes.RAST.CDS.1608, Photobacterium_phosphoreum_S22_bc18__testmultiplegenomes.RAST.CDS.3849, Photobacterium_phosphoreum_S22_bc18__testmultiplegenomes.RAST.CDS.4333, Photobacterium_phosphoreum_S22_bc18__testmultiplegenomes.RAST.CDS.4347, Photobacterium_phosphoreum_S22_bc18__testmultiplegenomes.RAST.CDS.613, Photobacterium_phosphoreum_S22_bc18__testmultiplegenomes.RAST.CDS.1612, Photobacterium_phosphoreum_S22_bc18__testmultiplegenomes.RAST.CDS.1611, Photobacterium_phosphoreum_S22_bc18__testmultiplegenomes.RAST.CDS.4331, Photobacterium_phosphoreum_S22_bc18__testmultiplegenomes.RAST.CDS.1610, Photobacterium_phosphoreum_S22_bc18__testmultiplegenomes.RAST.CDS.4344, Photobacterium_phosphoreum_S22_bc18__testmultiplegenomes.RAST.CDS.1609, Photobacterium_phosphoreum_S22_bc18__testmultiplegenomes.RAST.CDS.4345, Photobacterium_phosphoreum_S22_bc18__testmultiplegenomes.RAST.CDS.466, Photobacterium_phosphoreum_S22_bc18__testmultiplegenomes.RAST.CDS.2945, Photobacterium_phosphoreum_S22_bc18__testmultiplegenomes.RAST.CDS.3107, Photobacterium_phosphoreum_S22_bc18__testmultiplegenomes.RAST.CDS.1998, Photobacterium_phosphoreum_S22_bc18__testmultiplegenomes.RAST.CDS.1792

Subsystem: Fatty acid biosynthesis